Nucleotide Salvage Pathway in Halomonas saccharevitans CGMCC 1 6493
Subsystem of EMBL GEMs Halomonas saccharevitans CGMCC 1 6493, a genome-scale metabolic model of Halomonas saccharevitans CGMCC 1 6493. It holds 91 reactions and 57 genes.
The model file names no subsystems; reactions are grouped by the subsystem or pathway that their identifiers have in BiGG, VMH, KEGG or MetaCyc, so a group may be only a fragment of its pathway.

reaction | equation | compartment | EC | gene rule | PMID
ADK1: Adenylate kinase | AMP + ATP <=> 2 ADP | cytosol | 2.7.4.3 | WP_089847389.1 | -
ADK3: Adentylate kinase (GTP) | AMP + GTP <=> ADP + GDP | cytosol | 2.7.4.4 | WP_089847389.1 | -
AP4AS: Ap4A synthetase | 2 ATP + H+ => P1,P4-Bis(5'-adenosyl) tetraphosphate + Diphosphate | cytosol | 2.7.7 | WP_089849885.1 | -
AP4AH: Ap4A hydrolase | P1,P4-Bis(5'-adenosyl) tetraphosphate + H2O => 2 ADP + 2 H+ | cytosol | 3.6.1.41 | WP_089851919.1 | -
ATPHs: ATP amine hydrolysis (spontaneous) | ATP + H+ + H2O => ITP + Ammonium | cytosol | 3.5.4.18 | none (spontaneous) | -
ADK4: Adentylate kinase (ITP) | AMP + ITP <=> ADP + IDP | cytosol | - | WP_089847389.1 | -
NTP10: Nucleoside-triphosphatase (ITP) | H2O + ITP => H+ + IDP + Phosphate | cytosol | 3.6.1.5 | WP_089847136.1 | -
NTPP9: Nucleoside triphosphate pyrophosphorylase (itp) | H2O + ITP => H+ + IMP + Diphosphate | cytosol | 3.6.1.8 | WP_089849280.1 | -
NTD11: 5'-nucleotidase (IMP) | H2O + IMP => Inosine + Phosphate | cytosol | 3.1.3.5 | WP_089848334.1 | -
INSH: Inosine hydrolase | H2O + Inosine => Hypoxanthine + D-Ribose | cytosol | 3.2.2.8 | WP_089848741.1 | -
HXAND: Hypoxanthine dehydrogenase | H2O + Hypoxanthine + NAD+ => H+ + NADH + Xanthine | cytosol | 1.17.1.4 | WP_089850844.1 or WP_089850906.1 or (WP_089848646.1 and WP_089848647.1) | -
PUNP7: Purine-nucleoside phosphorylase (Xanthosine) | Phosphate + Xanthosine <=> Alpha-D-Ribose 1-phosphate + Xanthine | cytosol | 2.4.2.1 | WP_089851835.1 | -
PUNP1: Purine-nucleoside phosphorylase (Adenosine) | Adenosine + Phosphate <=> Adenine + Alpha-D-Ribose 1-phosphate | cytosol | 2.4.2.1 | WP_089851835.1 | -
ADPT: Adenine phosphoribosyltransferase | Adenine + 5-Phospho-alpha-D-ribose 1-diphosphate => AMP + Diphosphate | cytosol | 2.4.2.8 | WP_089850568.1 | -
PUNP2: Purine-nucleoside phosphorylase (Deoxyadenosine) | Deoxyadenosine + Phosphate <=> 2-Deoxy-D-ribose 1-phosphate + Adenine | cytosol | 2.4.2.1 | WP_089851835.1 | -
DURIPP: Deoxyuridine phosphorylase | Deoxyuridine + Phosphate <=> 2-Deoxy-D-ribose 1-phosphate + Uracil | cytosol | 2.4.2.4 | WP_089849565.1 or WP_089851835.1 or WP_089851839.1 | -
PUNP4: Purine-nucleoside phosphorylase (Deoxyguanosine) | Deoxyguanosine + Phosphate <=> 2-Deoxy-D-ribose 1-phosphate + Guanine | cytosol | 2.4.2.4 | WP_089851835.1 | -
PUNP6: Purine-nucleoside phosphorylase (Deoxyinosine) | Deoxyinosine + Phosphate <=> 2-Deoxy-D-ribose 1-phosphate + Hypoxanthine | cytosol | 2.4.2.4 | WP_089851835.1 | -
TMDPP: Thymidine phosphorylase | Phosphate + Thymidine <=> 2-Deoxy-D-ribose 1-phosphate + Thymine | cytosol | 2.4.2.4 | WP_089849565.1 or WP_089851839.1 | -
HXPRT: Hypoxanthine phosphoribosyltransferase (Hypoxanthine) | Hypoxanthine + 5-Phospho-alpha-D-ribose 1-diphosphate => IMP + Diphosphate | cytosol | 2.4.2.8 | WP_089850566.1 or WP_089850869.1 | -
PUNP5: Purine-nucleoside phosphorylase (Inosine) | Inosine + Phosphate <=> Hypoxanthine + Alpha-D-Ribose 1-phosphate | cytosol | 2.4.2.15 | WP_089851835.1 | -
PUNP3: Purine-nucleoside phosphorylase (Guanosine) | Guanosine + Phosphate <=> Guanine + Alpha-D-Ribose 1-phosphate | cytosol | 2.4.2.15 | WP_089851835.1 | -
GUAD: Guanine deaminase | Guanine + H+ + H2O => Ammonium + Xanthine | cytosol | 3.5.4.3 | WP_089848729.1 or WP_089852241.1 | -
XAND: Xanthine dehydrogenase | H2O + NAD+ + Xanthine => H+ + NADH + Urate | cytosol | 1.17.1.4 | WP_089850478.1 or WP_089850844.1 or WP_089850906.1 or (WP_089848646.1 and WP_089848647.1) | -
XPPT: Xanthine phosphoribosyltransferase | 5-Phospho-alpha-D-ribose 1-diphosphate + Xanthine => Diphosphate + Xanthosine 5'-phosphate | cytosol | 2.4.2.8 | WP_089850566.1 | -
NTD10: 5'-nucleotidase (XMP) | H2O + Xanthosine 5'-phosphate => Phosphate + Xanthosine | cytosol | 3.1.3.5 | WP_089848334.1 | -
XTSNH: Xanthosine hydrolase | H2O + Xanthosine => D-Ribose + Xanthine | cytosol | 3.2.2.1 | WP_089848741.1 | -
GUAPRT: Guanine phosphoribosyltransferase | Guanine + 5-Phospho-alpha-D-ribose 1-diphosphate => GMP + Diphosphate | cytosol | 2.4.2.8 | WP_089850566.1 or WP_089850869.1 | -
GK1: Guanylate kinase (GMP:ATP) | ATP + GMP <=> ADP + GDP | cytosol | 2.7.4.8 | WP_089849370.1 or WP_089851241.1 | -
NTD9: 5'-nucleotidase (GMP) | GMP + H2O => Guanosine + Phosphate | cytosol | 3.1.3.5 | WP_089848334.1 | -
UPPRT: Uracil phosphoribosyltransferase | 5-Phospho-alpha-D-ribose 1-diphosphate + Uracil => Diphosphate + UMP | cytosol | 2.4.2.9 | WP_089850561.1 | -
NTD2: 5'-nucleotidase (UMP) | H2O + UMP => Phosphate + Uridine | cytosol | 3.1.3.5 | WP_089848334.1 | -
UMPK: UMP kinase | ATP + UMP <=> ADP + UDP | cytosol | 2.7.4.4 | WP_089850258.1 or WP_089850887.1 | -
CSND: Cytosine deaminase | Cytosine + H+ + H2O => Ammonium + Uracil | cytosol | 3.5.4.1 | WP_089847340.1 or WP_089849583.1 | -
CYTK1: Cytidylate kinase (CMP) | ATP + CMP <=> ADP + CDP | cytosol | 2.7.4.25 | WP_089850887.1 | -
NDPK3: Nucleoside-diphosphate kinase (ATP:CDP) | ATP + CDP <=> ADP + CTP | cytosol | 2.7.4.6 | WP_089847389.1 or WP_089850059.1 | -
NTP5: Nucleoside-triphosphatase (CTP) | CTP + H2O => CDP + H+ + Phosphate | cytosol | 3.6.1.5 | WP_089847136.1 | -
RNDR3: Ribonucleoside-diphosphate reductase (CDP) | CDP + Reduced thioredoxin => DCDP + H2O + Oxidized thioredoxin | cytosol | 1.17.4.1 | WP_089846403.1 or WP_089847268.1 or (WP_089851868.1 and WP_089851870.1) | -
CYTK2: Cytidylate kinase (dCMP) | ATP + DCMP <=> ADP + DCDP | cytosol | 2.7.4.25 | WP_089850887.1 | -
NDPK7: Nucleoside-diphosphate kinase (ATP:dCDP) | ATP + DCDP <=> ADP + DCTP | cytosol | 2.7.4.6 | WP_089847389.1 or WP_089850059.1 | -
DCTPD: DCTP deaminase | DCTP + H+ + H2O => DUTP + Ammonium | cytosol | 3.5.4.13 | WP_089850614.1 | -
DUTPDP: DUTP diphosphatase | DUTP + H2O => DUMP + H+ + Diphosphate | cytosol | 3.6.1.23 | WP_089849860.1 | -
NTD1: 5'-nucleotidase (dUMP) | DUMP + H2O => Deoxyuridine + Phosphate | cytosol | 3.1.3.89 | WP_089848334.1 | -
TMDS: Thymidylate synthase | DUMP + 5,10-Methylenetetrahydrofolate => 7,8-Dihydrofolate + DTMP | cytosol | 2.1.1.45 | WP_089847065.1 | -
DTMPK: DTMP kinase | ATP + DTMP <=> ADP + DTDP | cytosol | 2.7.4.9 | WP_089846190.1 | -
NDPK4: Nucleoside-diphosphate kinase (ATP:dTDP) | ATP + DTDP <=> ADP + DTTP | cytosol | 2.7.4.6 | WP_089847389.1 or WP_089850059.1 | -
NTPP7: Nucleoside triphosphate pyrophosphorylase (dttp) | DTTP + H2O => DTMP + H+ + Diphosphate | cytosol | 3.6.1.19 | WP_089846276.1 | -
NTD5: 5'-nucleotidase (dTMP) | DTMP + H2O => Phosphate + Thymidine | cytosol | 3.1.3.89 | WP_089848334.1 | -
TMDK1: Thymidine kinase (ATP:thymidine) | ATP + Thymidine => ADP + DTMP + H+ | cytosol | 2.7.1.21 | - | -
NDPK6: Nucleoside-diphosphate kinase (ATP:dUDP) | ATP + DUDP <=> ADP + DUTP | cytosol | 2.7.4.6 | WP_089847389.1 or WP_089850059.1 | -
NTPP3: Nucleoside triphosphate pyrophosphorylase (dctp) | DCTP + H2O => DCMP + H+ + Diphosphate | cytosol | 3.6.1.65 | WP_089846139.1 or WP_089846276.1 | -
NTD3: 5'-nucleotidase (dCMP) | DCMP + H2O => Deoxycytidine + Phosphate | cytosol | 3.1.3.89 | WP_089848334.1 | -
DCYTD: Deoxycytidine deaminase | Deoxycytidine + H+ + H2O => Deoxyuridine + Ammonium | cytosol | 3.5.4.5 | - | -
NTPP4: Nucleoside triphosphate pyrophosphorylase (ctp) | CTP + H2O => CMP + H+ + Diphosphate | cytosol | 3.6.1.8 | WP_089846139.1 or WP_089846276.1 | -
RNTR3: Ribonucleoside triphosphate reductase  CTP | CTP + Reduced thioredoxin => DCTP + H2O + Oxidized thioredoxin | cytosol | 1.17.4.2 | WP_089846411.1 | -
DGUNC: Diguanylate cyclase | 2 GTP => 2 Diphosphate + Cyclic diguanosine monophosphate | cytosol | - | WP_089846125.1 or WP_089846127.1 or WP_089846626.1 or WP_089848202.1 or WP_089849027.1 or WP_089849514.1 or WP_089850339.1 or WP_089851042.1 or WP_089851215.1 or WP_089851600.1 | -
GTPHs: GTP amine hydrolysis (spontaneous) | GTP + H+ + H2O => Ammonium + XTP | cytosol | - | none (spontaneous) | -
NTPP11: Nucleoside triphosphate pyrophosphorylase (xtp) | H2O + XTP => H+ + Diphosphate + Xanthosine 5'-phosphate | cytosol | 3.6.1.66 | WP_089849280.1 | -
LDGUNPD: Linear diguanylate phosphodiesterase | H2O + 5-Phosphoguanylyl(3->5)guanosine => 2 GMP + H+ | cytosol | - | - | -
MSAR: Malonic semialdehyde reductase | H+ + Malonate semialdehyde + NADPH => 3-Hydroxypropanoate + NADP+ | cytosol | 1.1.1.298 | WP_089851694.1 | -
NDPK1: Nucleoside-diphosphate kinase (ATP:GDP) | ATP + GDP <=> ADP + GTP | cytosol | 2.7.4.6 | WP_089847389.1 or WP_089850059.1 | -
NDPK2: Nucleoside-diphosphate kinase (ATP:UDP) | ATP + UDP <=> ADP + UTP | cytosol | 2.7.4.6 | WP_089847389.1 or WP_089850059.1 | -
NTPP8: Nucleoside triphosphate pyrophosphorylase (utp) | H2O + UTP => H+ + Diphosphate + UMP | cytosol | 3.6.1.8 | WP_089846276.1 | -
RNTR4: Ribonucleoside triphosphate reductase  UTP | Reduced thioredoxin + UTP => DUTP + H2O + Oxidized thioredoxin | cytosol | 1.17.4.2 | WP_089846411.1 | -
NNATr: Nicotinate-nucleotide adenylyltransferase | ATP + H+ + Nicotinate D-ribonucleotide <=> Deamino-NAD+ + Diphosphate | cytosol | 2.7.7.18 | WP_089848749.1 or WP_089849837.1 | -
NTD4: 5'-nucleotidase (CMP) | CMP + H2O => Cytidine + Phosphate | cytosol | 3.1.3.91 | WP_089848334.1 | -
NTD7: 5'-nucleotidase (AMP) | AMP + H2O => Adenosine + Phosphate | cytosol | 3.1.3.5 | WP_089848334.1 | -
ADA: Adenosine deaminase | Adenosine + H+ + H2O => Inosine + Ammonium | cytosol | 3.5.4.4 | WP_089848651.1 | -
ADNK1: Adenosine kinase | Adenosine + ATP => ADP + AMP + H+ | cytosol | 2.7.1.74 | WP_089847389.1 | -
NTP3: Nucleoside-triphosphatase (GTP) | GTP + H2O => GDP + H+ + Phosphate | cytosol | 3.6.5.6 | WP_089847136.1 | -
NTPP2: Nucleoside triphosphate pyrophosphorylase (gtp) | GTP + H2O => GMP + H+ + Diphosphate | cytosol | 3.6.1.8 | WP_089846139.1 or WP_089846276.1 | -
NTPP6: Nucleoside triphosphate pyrophosphorylase (atp) | ATP + H2O => AMP + H+ + Diphosphate | cytosol | 3.6.1.8 | WP_089846276.1 | -
PDE1: 3',5'-cyclic-nucleotide phosphodiesterase | CAMP + H2O => AMP + H+ | cytosol | 3.1.4.53 | WP_089851452.1 or WP_089852295.1 | -
RNDR1: Ribonucleoside-diphosphate reductase (ADP) | ADP + Reduced thioredoxin => DADP + H2O + Oxidized thioredoxin | cytosol | 1.17.4.1 | WP_089846403.1 or WP_089847268.1 or (WP_089851868.1 and WP_089851870.1) | -
DADK: Deoxyadenylate kinase | ATP + DAMP <=> ADP + DADP | cytosol | 2.7.4.3 | WP_089847389.1 or WP_089851914.1 | -
NDPK8: Nucleoside-diphosphate kinase (ATP:dADP) | ATP + DADP <=> ADP + DATP | cytosol | 2.7.4.6 | WP_089847389.1 or WP_089850059.1 | -
DATPHs: DATP amine hydrolysis (spontaneous) | DATP + H+ + H2O => DITP + Ammonium | cytosol | - | none (spontaneous) | -
NTPP10: Nucleoside triphosphate pyrophosphorylase (ditp) | DITP + H2O => DIMP + H+ + Diphosphate | cytosol | 3.6.1.66 | WP_089849280.1 | -
NTD12: 5'-nucleotidase (dIMP) | DIMP + H2O => Deoxyinosine + Phosphate | cytosol | - | WP_089848334.1 | -
NTPP5: Nucleoside triphosphate pyrophosphorylase (datp) | DATP + H2O => DAMP + H+ + Diphosphate | cytosol | 3.6.1.19 | WP_089846276.1 | -
NTD6: 5'-nucleotidase (dAMP) | DAMP + H2O => Deoxyadenosine + Phosphate | cytosol | 3.1.3.89 | WP_089848334.1 | -
DADA: Deoxyadenosine deaminase | Deoxyadenosine + H+ + H2O => Deoxyinosine + Ammonium | cytosol | 3.5.4.4 | WP_089848651.1 | -
RNDR2: Ribonucleoside-diphosphate reductase (GDP) | GDP + Reduced thioredoxin => DGDP + H2O + Oxidized thioredoxin | cytosol | 1.17.4.1 | WP_089846403.1 or WP_089847268.1 or (WP_089851868.1 and WP_089851870.1) | -
DGK1: Deoxyguanylate kinase (dGMP:ATP) | ATP + DGMP <=> ADP + DGDP | cytosol | 2.7.4.8 | WP_089849370.1 or WP_089851241.1 | -
NDPK5: Nucleoside-diphosphate kinase (ATP:dGDP) | ATP + DGDP <=> ADP + DGTP | cytosol | 2.7.4.6 | WP_089847389.1 or WP_089850059.1 | -
NTPP1: Nucleoside triphosphate pyrophosphorylase (dgtp) | DGTP + H2O => DGMP + H+ + Diphosphate | cytosol | 3.6.1.19 | WP_089846139.1 or WP_089846276.1 | -
NTD8: 5'-nucleotidase (dGMP) | DGMP + H2O => Deoxyguanosine + Phosphate | cytosol | 3.1.3.89 | WP_089848334.1 | -
NTPTP1: Nucleoside triphosphate tripolyhydrolase | DGTP + H2O => Deoxyguanosine + Inorganic triphosphate | cytosol | 3.1.5.1 | WP_089846633.1 | -
RNDR4: Ribonucleoside-diphosphate reductase (UDP) | Reduced thioredoxin + UDP => DUDP + H2O + Oxidized thioredoxin | cytosol | 1.17.4.1 | WP_089846403.1 or WP_089847268.1 or (WP_089851868.1 and WP_089851870.1) | -
RNTR1: Ribonucleoside triphosphate reductase  ATP | ATP + Reduced thioredoxin => DATP + H2O + Oxidized thioredoxin | cytosol | 1.17.4.2 | WP_089846411.1 | -
RNTR2: Ribonucleoside triphosphate reductase  GTP | GTP + Reduced thioredoxin => DGTP + H2O + Oxidized thioredoxin | cytosol | 1.17.4.2 | WP_089846411.1 | -